Alpha-ribazole biosynthesis in Paraglaciecola polaris LMG 21857

Class: Nucleoside biosynthesis. Proteins placed by automatic annotation (unreviewed entries).

Sub-pathway: alpha-ribazole from 5,6-dimethylbenzimidazole
Step 1 of 2: nicotinate-nucleotide--dimethylbenzimidazole phosphoribosyltransferase (EC 2.4.2.21). Genes: cobT (GPLA_0398, K6ZLZ2)
  5,6-dimethylbenzimidazole + nicotinate beta-D-ribonucleotide = alpha-ribazole 5'-phosphate + nicotinate + H(+) [RHEA:11196]
